Organism: Soehngenia longivitae. Proteins placed by automatic annotation (unreviewed entries).

Sub-pathway: IMP from 5-formamido-1-(5-phospho-D-ribosyl)imidazole-4-carboxamide
Step 1 of 1: IMP cyclohydrolase (EC 3.5.4.10); phosphoribosylaminoimidazolecarboxamide formyltransferase (EC 2.1.2.3). Genes: purH (E4100_01110, A0A4Z0DA62)
  IMP + H2O = 5-formamido-1-(5-phospho-D-ribosyl)imidazole-4-carboxamide [RHEA:18445]
  (6R)-10-formyltetrahydrofolate + 5-amino-1-(5-phospho-beta-D-ribosyl)imidazole-4-carboxamide = 5-formamido-1-(5-phospho-D-ribosyl)imidazole-4-carboxamide + (6S)-5,6,7,8-tetrahydrofolate [RHEA:22192]

Sub-pathway: N(1)-(5-phospho-D-ribosyl)glycinamide from 5-phospho-alpha-D-ribose 1-diphosphate
Step 1 of 2: amidophosphoribosyltransferase (EC 2.4.2.14). Genes: purF (E4100_01095, A0A4Z0DA35)
  5-phospho-beta-D-ribosylamine + L-glutamate + diphosphate = 5-phospho-alpha-D-ribose 1-diphosphate + L-glutamine + H2O [RHEA:14905]
Step 2 of 2: phosphoribosylamine--glycine ligase (EC 6.3.4.13). Genes: purD (E4100_01115, A0A4Z0DAD6)
  5-phospho-beta-D-ribosylamine + glycine + ATP = N(1)-(5-phospho-beta-D-ribosyl)glycinamide + ADP + phosphate + H(+) [RHEA:17453]

Sub-pathway: N(2)-formyl-N(1)-(5-phospho-D-ribosyl)glycinamide from N(1)-(5-phospho-D-ribosyl)glycinamide (10-formyl THF route)
Step 1 of 1: phosphoribosylglycinamide formyltransferase 1 (EC 2.1.2.2). Genes: purN (E4100_01105, A0A4Z0DA75)
  N(1)-(5-phospho-beta-D-ribosyl)glycinamide + (6R)-10-formyltetrahydrofolate = N(2)-formyl-N(1)-(5-phospho-beta-D-ribosyl)glycinamide + (6S)-5,6,7,8-tetrahydrofolate + H(+) [RHEA:15053]

Sub-pathway: 5-amino-1-(5-phospho-D-ribosyl)imidazole from N(2)-formyl-N(1)-(5-phospho-D-ribosyl)glycinamide
Step 2 of 2: phosphoribosylformylglycinamidine cyclo-ligase (EC 6.3.3.1). Genes: purM (E4100_01100, A0A4Z0DA84)
  2-formamido-N(1)-(5-O-phospho-beta-D-ribosyl)acetamidine + ATP = 5-amino-1-(5-phospho-beta-D-ribosyl)imidazole + ADP + phosphate + H(+) [RHEA:23032]

Sub-pathway: 5-amino-1-(5-phospho-D-ribosyl)imidazole-4-carboxylate from 5-amino-1-(5-phospho-D-ribosyl)imidazole (N5-CAIR route)
Step 2 of 2: 5-(carboxyamino)imidazole ribonucleotide mutase (EC 5.4.99.18). Genes: purE (E4100_01090, A0A4Z0DA59)
  5-carboxyamino-1-(5-phospho-D-ribosyl)imidazole + H(+) = 5-amino-1-(5-phospho-D-ribosyl)imidazole-4-carboxylate [RHEA:13193]

Sub-pathway: 5-amino-1-(5-phospho-D-ribosyl)imidazole-4-carboxamide from 5-amino-1-(5-phospho-D-ribosyl)imidazole-4-carboxylate
Step 1 of 2: phosphoribosylaminoimidazolesuccinocarboxamide synthase (EC 6.3.2.6). Genes: purC (E4100_01080, A0A4Z0DA22)
  5-amino-1-(5-phospho-D-ribosyl)imidazole-4-carboxylate + L-aspartate + ATP = (2S)-2-[5-amino-1-(5-phospho-beta-D-ribosyl)imidazole-4-carboxamido]succinate + ADP + phosphate + 2 H(+) [RHEA:22628]

Pathway: IMP biosynthesis via de novo pathway (purine metabolism) in Soehngenia longivitae.
